Paenarthrobacter ureafaciens YL1
================================

Carbohydrate-active enzymes of this genome, by CAZy family (locus or protein name [GenBank protein]).
Taxonomy ID: 37931
Lineage: cellular organisms; Bacteria; Bacillati; Actinomycetota; Actinomycetes; Micrococcales; Micrococcaceae; Paenarthrobacter
Glycoside Hydrolases (GH) in 45 proteins; GlycosylTransferases (GT) in 43 proteins; Polysaccharide Lyases (PL) in 2 proteins; Carbohydrate Esterases (CE) in 5 proteins; Carbohydrate-Binding Modules (CBM) in 10 proteins

GH1 (1): FV140_16105 [QMU83439.1]
GH2 (2): FV140_00295 [QMU80786.1]; FV140_16470 [QMU83500.1]
GH3 (3): FV140_15065 [QMU83264.1]; FV140_02785 [QMU81193.1]; FV140_03160 [QMU81258.1]
GH4 (1): FV140_15780 [QMU83382.1]
GH13 (5): FV140_21500 (TreS) [QMU84765.1]; FV140_04640 [QMU84499.1]; FV140_16375 [QMU83485.1]; FV140_15815 (TreY) [QMU83387.1]; FV140_04645 (TreS) [QMU81509.1]
GH15 (2): FV140_20485 [QMU84186.1]; FV140_19360 [QMU83999.1]
GH18+CBM5+CBM5 (1): FV140_17065 [QMU83606.1]
GH20 (1): FV140_04705 [QMU81516.1]
GH28 (1): FV140_19810 [QMU84074.1]
GH32 (3): FV140_02965 [QMU81223.1]; FV140_02970 [QMU81224.1]; FV140_16825 [QMU83566.1]
GH32+CBM38 (1): FV140_20400 [QMU84743.1]
GH33 (2): FV140_18615 [QMU83864.1]; FV140_03100 [QMU81248.1]
GH35 (1): FV140_15510 [QMU83338.1]
GH38 (1): FV140_05275 [QMU81621.1]
GH42 (1): FV140_17415 [QMU83669.1]
GH43 (1): FV140_06225 [QMU81782.1]
GH51 (1): FV140_03290 [QMU81279.1]
GH65 (1): FV140_12365 [QMU82815.1]
GH68 (1): FV140_06900 [QMU81893.1]
GH76 (1): FV140_03565 [QMU81327.1]
GH84 (1): FV140_00055 [QMU80741.1]
GH91 (2): FV140_20445 [QMU84745.1]; FV140_20405 [QMU84174.1]
GH176 (2): FV140_03305 [QMU81282.1]; FV140_02640 [QMU81171.1]
GH184 (1): FV140_15285 [QMU83300.1]
GH188 (1): NAD+ dependent sulfoquinovosidase (FlSqgA; FV140_09610) [QMU82350.1]
GHnc (1): FV140_03785 [QMU81367.1]
GT1 (1): FV140_00700 [QMU80855.1]
GT2 (11): FV140_14265 [QMU83135.1]; FV140_15985 [QMU84684.1]; FV140_06765 [QMU81872.1]; FV140_03615 [QMU81336.1]; FV140_17060 [QMU83605.1]; FV140_17140 [QMU84697.1]; FV140_14710 [QMU83207.1]; FV140_00065 [QMU80743.1]; FV140_14685 [QMU83202.1]; FV140_18460 [QMU83840.1]; FV140_11065 [QMU82602.1]
GT4 (13): FV140_10910 [QMU82575.1]; FV140_03300 [QMU81281.1]; FV140_10820 (GlgA) [QMU82560.1]; FV140_06780 [QMU84540.1]; FV140_11415 [QMU82663.1]; FV140_07350 [QMU81973.1]; FV140_16985 [QMU83590.1]; FV140_06770 (fragment) [QMU84539.1]; FV140_15790 (MshA) [QMU83383.1]; FV140_00450 [QMU80817.1]; FV140_16955 [QMU83586.1]; FV140_16980 [QMU83589.1]; FV140_03755 [QMU81361.1]
GT9 (2): FV140_00440 [QMU80815.1]; FV140_00430 [QMU80813.1]
GT20 (1): FV140_04720 [QMU81519.1]
GT26 (1): FV140_14270 [QMU83136.1]
GT26+GT2+GT2 (1): FV140_10935 [QMU82578.1]
GT28 (1): FV140_08455 (MurG) [QMU82159.1]
GT35 (1): FV140_04635 [QMU81508.1]
GT39 (1): FV140_06620 [QMU81851.1]
GT51 (2): FV140_17725 [QMU83722.1]; FV140_18080 [QMU83779.1]
GT87 (1): FV140_16485 [QMU83503.1]
GT119 (2): FV140_08450 (FtsW) [QMU82158.1]; FV140_00145 [QMU80759.1]
GTnc (4): FV140_06565 [QMU81842.1]; FV140_10905 [QMU82574.1]; FV140_00445 [QMU80816.1]; FV140_18120 [QMU84712.1]
PL11 (1): FV140_18135 [QMU83787.1]
PL26 (1): FV140_18130 [QMU83786.1]
CE4 (1): FV140_09670 [QMU84579.1]
CE7 (1): FV140_17350 [QMU83657.1]
CE9 (1): FV140_14185 [QMU83120.1]
CE12 (1): FV140_17360 [QMU83659.1]
CE14 (1): FV140_06460 (McA) [QMU81823.1]
CBM48+GH13 (5): FV140_04610 (GlgX) [QMU81503.1]; FV140_04650 [QMU81510.1]; FV140_12385 (GlgX) [QMU82819.1]; FV140_15810 (TreZ) [QMU84679.1]; FV140_15820 (GlgX) [QMU83388.1]
CBM50 (2): FV140_16420 [QMU83491.1]; FV140_13160 [QMU84632.1]
CBM50+CBM50+CBM50+GH23 (1): FV140_08360 [QMU82145.1]